2015348.3 (emmamglass/ProbioticsAndWomensHealth): Ethylbenzene degradation
Organism: Burkholderia aenigmatica
6 reactions and 7 genes.
The model file names no subsystems; reactions are grouped by the subsystem or pathway that their identifiers have in BiGG, VMH, KEGG or MetaCyc, so a group may be only a fragment of its pathway.
Gene identifiers with a prefix, such as bur:Bcep18194_B0263, appear to be sequence matches in KEGG and can belong to other species.

- Benzoyl acetyl-CoA + CoA <-> Benzoyl-CoA + Acetyl-CoA in the cytosol. R05506 (EC 2.3.1.-, 2.3.1.16), encoded by bur:Bcep18194_B0263 or bur:Bcep18194_A6046 or bur:Bcep18194_A3629 or hyr:BSY239_2778.
- Ethylenzene -> Styrene + 2 H+ in the cytosol. rxn03724 (EC 1.14.12.12), encoded by vpe:Varpa_2932.
- NADH + O2 + H+ + Ethylenzene -> (S)-1-Phenylethanol + H2O + NAD in the cytosol. rxn11656 (EC 1.14.12.12), encoded by vpe:Varpa_2932.
- NADH + O2 + H+ + (S)-1-Phenylethanol -> Acetophenone + 2 H2O + NAD in the cytosol. rxn11657 (EC 1.14.12.12), encoded by vpe:Varpa_2932.
- O2 + 2 Acetophenone -> 2 2-Hydroxyacetophenone in the cytosol. rxn03727 (EC 1.14.12.12), encoded by vpe:Varpa_2932.
- NADH + O2 + H+ + Ethylenzene -> cis-1,2-Dihydro-3-ethylcatechol + NAD in the cytosol. rxn03740 (EC 1.14.12.-), encoded by dih:G7047_13315 or axo:NH44784_015841.

Genes: bur:Bcep18194_B0263, bur:Bcep18194_A6046, bur:Bcep18194_A3629, hyr:BSY239_2778, vpe:Varpa_2932, dih:G7047_13315, axo:NH44784_015841